A KEGG organism pathway
Organism: Streptomyces nojiriensis (Prokaryotes > Bacteria > Actinomycetota > Streptomyces)
The steps and any description are KEGG's general ones. This genome's genes are matched to them by orthology.
Only part of this genome's gene assignments is listed here.

## Reactions
  1,3,4,6-Tetrachloro-1,4-cyclohexadiene => 2,4,5-Trichloro-2,5-cyclohexadiene-1-ol. 1,3,4,6-Tetrachloro-1,4-cyclohexadiene + H2O <=> 2,4,5-Trichloro-2,5-cyclohexadiene-1-ol + Hydrochloric acid (R05369, EC 3.8.1.5). Catalysed by haloalkane dehalogenase: dhaAF (JYK04_06398).
  2,4,5-Trichloro-2,5-cyclohexadiene-1-ol => 2,5-Dichloro-2,5-cyclohexadiene-1,4-diol. 2,4,5-Trichloro-2,5-cyclohexadiene-1-ol + H2O <=> 2,5-Dichloro-2,5-cyclohexadiene-1,4-diol + Hydrochloric acid (R05370, EC 3.8.1.5). Catalysed by haloalkane dehalogenase: dhaAF.
  2,5-Dichloro-carboxymethylenebut-2-en-4-olide => 2,5-Dichloro-4-oxohex-2-enedioate. 2,5-Dichloro-carboxymethylenebut-2-en-4-olide + H2O <=> 2,5-Dichloro-4-oxohex-2-enedioate (R06835, EC 3.1.1.45). Catalysed by carboxymethylenebutenolidase: JYK04_08216.
  cis-2-Chloro-4-carboxymethylenebut-2-en-1,4-olide => 2-Chloromaleylacetate. cis-2-Chloro-4-carboxymethylenebut-2-en-1,4-olide + H2O <=> 2-Chloromaleylacetate (R05511, EC 3.1.1.45). Catalysed by carboxymethylenebutenolidase: JYK04_08216.
  trans-4-Carboxymethylenebut-2-en-4-olide => 2-Maleylacetate. trans-4-Carboxymethylenebut-2-en-4-olide + H2O <=> 2-Maleylacetate (R06838, EC 3.1.1.45). Catalysed by carboxymethylenebutenolidase: JYK04_08216.
  cis-4-Carboxymethylenebut-2-en-4-olide => 2-Maleylacetate. cis-4-Carboxymethylenebut-2-en-4-olide + H2O <=> 2-Maleylacetate (R03893, EC 3.1.1.45). Catalysed by carboxymethylenebutenolidase: JYK04_08216.
  Protoanemonin => cis-Acetylacrylate. Protoanemonin + H2O <=> cis-Acetylacrylate (R05510, EC 3.1.1.45). Catalysed by carboxymethylenebutenolidase: JYK04_08216.
  beta-1,2,3,4,5,6-Hexachlorocyclohexane => beta-2,3,4,5,6-Pentachlorocyclohexanol. beta-1,2,3,4,5,6-Hexachlorocyclohexane + H2O <=> beta-2,3,4,5,6-Pentachlorocyclohexanol + Hydrochloric acid (R07669, EC 3.8.1.5). Catalysed by haloalkane dehalogenase: dhaAF.
  beta-2,3,4,5,6-Pentachlorocyclohexanol => beta-2,3,5,6-Tetrachloro-1,4-cyclohexanediol. beta-2,3,4,5,6-Pentachlorocyclohexanol + H2O <=> beta-2,3,5,6-Tetrachloro-1,4-cyclohexanediol + Hydrochloric acid (R07670, EC 3.8.1.5). Catalysed by haloalkane dehalogenase: dhaAF.
  2,3,5-Trichlorodienelactone => 2,3,5-Trichloromaleylacetate. 2,3,5-Trichlorodienelactone + H2O <=> 2,3,5-Trichloromaleylacetate (R09136, EC 3.1.1.45). Catalysed by carboxymethylenebutenolidase: JYK04_08216.

Name of this pathway: Chlorocyclohexane and chlorobenzene degradation - Streptomyces nojiriensis
KEGG pathway snf00361
Class: Metabolism > Xenobiotics biodegradation and metabolism
